# Teichoic acid biosynthesis - Amygdalobacter indicium
KEGG pathway aim00552
Organism: Amygdalobacter indicium (Prokaryotes > Bacteria > Clostridia > Amygdalobacter)
The steps and any description are KEGG's general ones. This genome's genes are matched to them by orthology.
Only part of this genome's gene assignments is listed here.
Class: Metabolism > Glycan biosynthesis and metabolism

## Reactions
* di-trans,poly-cis-Undecaprenyl diphosphate => di-trans,poly-cis-Undecaprenyl phosphate. di-trans,poly-cis-Undecaprenyl diphosphate + H2O <=> di-trans,poly-cis-Undecaprenyl phosphate + Orthophosphate (R05627, EC 3.6.1.27). Catalysed by undecaprenyl-diphosphatase: PYS61_05830.
